A KEGG organism pathway
Organism: Pseudomonas lundensis (Prokaryotes > Bacteria > other Gammaproteobacteria > Pseudomonas)
The steps and any description are KEGG's general ones. This genome's genes are matched to them by orthology.

## Reaction sequence 1
1) Phosphatidate => CDP-diacylglycerol. CTP + Phosphatidate <=> Diphosphate + CDP-diacylglycerol (R01799, EC 2.7.7.41). Catalysed by phosphatidate cytidylyltransferase: AA042_10145, AA042_15815.
2) CDP-diacylglycerol => Phosphatidylserine. CDP-diacylglycerol + L-Serine <=> CMP + Phosphatidylserine (R01800, EC 2.7.8.8). Catalysed by CDP-diacylglycerol---serine O-phosphatidyltransferase: pssA (AA042_20130); CDP-diacylglycerol---serine O-phosphatidyltransferase: AA042_14195.
3) Phosphatidylserine => Phosphatidylethanolamine. Phosphatidylserine <=> Phosphatidylethanolamine + CO2 (R02055, EC 4.1.1.65). Catalysed by phosphatidylserine decarboxylase: AA042_12575.

## Further reactions
  1,2-Diacyl-sn-glycerol => Phosphatidate. ATP + 1,2-Diacyl-sn-glycerol <=> ADP + Phosphatidate (R02240, EC 2.7.1.107). Catalysed by diacylglycerol kinase (ATP): AA042_04450.
  sn-Glycero-3-phosphocholine => sn-Glycerol 3-phosphate + Choline. sn-Glycero-3-phosphocholine + H2O <=> Choline + sn-Glycerol 3-phosphate (R01030, EC 3.1.4.46). Catalysed by glycerophosphoryl diester phosphodiesterase: AA042_02905, AA042_16425.
  sn-Glycerol 3-phosphate <=> Glycerone phosphate. sn-Glycerol 3-phosphate + NAD+ <=> Glycerone phosphate + NADH + H+ (R00842, EC 1.1.1.94). Catalysed by glycerol-3-phosphate dehydrogenase (NAD(P)+): AA042_17710.
  1-Acyl-sn-glycerol 3-phosphate => Phosphatidate. Phosphatidate + CoA <=> 1-Acyl-sn-glycerol 3-phosphate + Acyl-CoA (R02241, EC 2.3.1.51). Catalysed by 1-acyl-sn-glycerol-3-phosphate acyltransferase: AA042_10355, AA042_03340.
  sn-Glycerol 3-phosphate <=> Glycerone phosphate. sn-Glycerol 3-phosphate + NADP+ <=> Glycerone phosphate + NADPH + H+ (R00844, EC 1.1.1.94). Catalysed by glycerol-3-phosphate dehydrogenase (NAD(P)+): AA042_17710.
  sn-Glycerol 3-phosphate <=> Glycerone phosphate. sn-Glycerol 3-phosphate + FAD <=> Glycerone phosphate + FADH2 (R00848, EC 1.1.5.3). Catalysed by glycerol-3-phosphate dehydrogenase: AA042_04895.
  sn-Glycerol 3-phosphate => 1-Acyl-sn-glycerol 3-phosphate. sn-Glycerol 3-phosphate + Acyl-CoA <=> 1-Acyl-sn-glycerol 3-phosphate + CoA (R00851, EC 2.3.1.15). Catalysed by glycerol-3-phosphate O-acyltransferase: AA042_15715.
  sn-Glycerol 3-phosphate => 1-Acyl-sn-glycerol 3-phosphate. Acyl phosphate + sn-Glycerol 3-phosphate <=> 1-Acyl-sn-glycerol 3-phosphate + Orthophosphate (R12241, EC 2.3.1.275). Catalysed by acyl phosphate:glycerol-3-phosphate acyltransferase: AA042_07810.
  Ethanolamine <=> Acetaldehyde. Ethanolamine <=> Acetaldehyde + Ammonia (R00749, EC 4.3.1.7). Catalysed by ethanolamine ammonia-lyase large subunit: AA042_06905; ethanolamine ammonia-lyase small subunit: AA042_06910.
  sn-Glycero-3-phosphoethanolamine => Ethanolamine + sn-Glycerol 3-phosphate. sn-Glycero-3-phosphoethanolamine + H2O <=> Ethanolamine + sn-Glycerol 3-phosphate (R01470, EC 3.1.4.46). Catalysed by glycerophosphoryl diester phosphodiesterase: AA042_02905, AA042_16425.
  CDP-diacylglycerol => Phosphatidylglycerophosphate. CDP-diacylglycerol + sn-Glycerol 3-phosphate <=> CMP + Phosphatidylglycerophosphate (R01801, EC 2.7.8.5). Catalysed by CDP-diacylglycerol---glycerol-3-phosphate 3-phosphatidyltransferase: AA042_00215.
  Phosphatidylglycerophosphate => Phosphatidylglycerol. Phosphatidylglycerophosphate + H2O <=> Phosphatidylglycerol + Orthophosphate (R02029, EC 3.1.3.27). Catalysed by phosphatidylglycerophosphatase C: AA042_13700.
  Phosphatidylglycerol => Cardiolipin. 2 Phosphatidylglycerol <=> Cardiolipin + Glycerol (R07390, EC 2.7.8.-). Catalysed by cardiolipin synthase A/B: AA042_10565, AA042_15985.
  Phosphatidylglycerol => Cardiolipin. Phosphatidylglycerol + Phosphatidylethanolamine <=> Cardiolipin + Ethanolamine (R11062, EC 2.7.8.-). Catalysed by cardiolipin synthase C: AA042_09895.

This pathway is Glycerophospholipid metabolism - Pseudomonas lundensis.
KEGG pathway plq00564
Class: Metabolism > Lipid metabolism

## Modules complete in this genome
  Phosphatidylethanolamine (PE) biosynthesis, PA => PS => PE (M00093)
